Pathway: Sulfur relay system - Aerococcus viridans
KEGG pathway avs04122
Organism: Aerococcus viridans (Prokaryotes > Bacteria > Bacilli > Aerococcus)
The steps and any description are KEGG's general ones. This genome's genes are matched to them by orthology.
Class: Genetic Information Processing > Folding, sorting and degradation

[Interactions and regulation (reference wiring, genes placed by orthology)]
AWM76_03615 [iscS]/AWM76_04240 [iscS] activates AWM76_03620 [thiI].

[Genes]
AWM76_03615: aminotransferase V [K04487; EC 2.8.1.7]
AWM76_04240: cysteine desulfurase [K04487; EC 2.8.1.7]
AWM76_04250: tRNA(5-methylaminomethyl-2-thiouridylate)-methyltransferase [K00566; EC 2.8.1.13]
AWM76_03620: thiamine biosynthesis protein ThiI [K03151; EC 2.8.1.4]
